Galactose metabolism in Epicoccum nigrum

Class: Carbohydrate metabolism. Proteins placed by automatic annotation (unreviewed entries).

Member: galactokinase (EC 2.7.1.6). Genes: B5807_00290 (A0A1Y2MGH0)
  alpha-D-galactose + ATP = alpha-D-galactose 1-phosphate + ADP + H(+) [RHEA:13553]
Member: UDP-glucose--hexose-1-phosphate uridylyltransferase (EC 2.7.7.12). Genes: B5807_07313 (A0A1Y2LUS4)
  alpha-D-galactose 1-phosphate + UDP-alpha-D-glucose = alpha-D-glucose 1-phosphate + UDP-alpha-D-galactose [RHEA:13989]
Member: UDP-glucose 4-epimerase (EC 5.1.3.2). Genes: B5807_09356 (A0A1Y2LLR8)
  UDP-alpha-D-glucose = UDP-alpha-D-galactose [RHEA:22168]
